Organism: Pseudomonas vancouverensis. Proteins placed by automatic annotation (unreviewed entries).

Sub-pathway: (S)-tetrahydrodipicolinate from L-aspartate
Step 1 of 4: aspartate kinase (EC 2.7.2.4). Genes: EIY72_25815 (A0A1H2MAR9)
  L-aspartate + ATP = 4-phospho-L-aspartate + ADP [RHEA:23776]
Step 2 of 4: aspartate-semialdehyde dehydrogenase (EC 1.2.1.11). Genes: asd (EIY72_04350, A0A1H2MT43)
  L-aspartate 4-semialdehyde + phosphate + NADP(+) = 4-phospho-L-aspartate + NADPH + H(+) [RHEA:24284]
Step 3 of 4: 4-hydroxy-tetrahydrodipicolinate synthase (EC 4.3.3.7). Genes: dapA (EIY72_07870, A0A1H2MZW3), dapA (EIY72_00625, A0A1H2P6V9)
  L-aspartate 4-semialdehyde + pyruvate = (2S,4S)-4-hydroxy-2,3,4,5-tetrahydrodipicolinate + H2O + H(+) [RHEA:34171]
Step 4 of 4: 4-hydroxy-tetrahydrodipicolinate reductase (EC 1.17.1.8). Genes: dapB (EIY72_20905, A0A1H2PAL0)
  (S)-2,3,4,5-tetrahydrodipicolinate + NAD(+) + H2O = (2S,4S)-4-hydroxy-2,3,4,5-tetrahydrodipicolinate + NADH + H(+) [RHEA:35323]
  (S)-2,3,4,5-tetrahydrodipicolinate + NADP(+) + H2O = (2S,4S)-4-hydroxy-2,3,4,5-tetrahydrodipicolinate + NADPH + H(+) [RHEA:35331]

Sub-pathway: LL-2,6-diaminopimelate from (S)-tetrahydrodipicolinate (succinylase route)
Step 1 of 3: 2,3,4,5-tetrahydropyridine-2,6-dicarboxylate N-succinyltransferase (EC 2.3.1.117). Genes: dapD (EIY72_25260, A0A1H2M783)
  (S)-2,3,4,5-tetrahydrodipicolinate + succinyl-CoA + H2O = (S)-2-succinylamino-6-oxoheptanedioate + CoA [RHEA:17325]
Step 3 of 3: succinyl-diaminopimelate desuccinylase (EC 3.5.1.18). Genes: dapE (EIY72_25230, A0A1H2M6W9)
  N-succinyl-(2S,6S)-2,6-diaminopimelate + H2O = (2S,6S)-2,6-diaminopimelate + succinate [RHEA:22608]

Sub-pathway: DL-2,6-diaminopimelate from LL-2,6-diaminopimelate
Step 1 of 1: diaminopimelate epimerase (EC 5.1.1.7). Genes: dapF (EIY72_06290, A0A1H2PGF0), dapF (EIY72_08810, A0A4R4KG67)
  (2S,6S)-2,6-diaminopimelate = meso-2,6-diaminopimelate [RHEA:15393]

Sub-pathway: L-lysine from DL-2,6-diaminopimelate
Step 1 of 1: diaminopimelate decarboxylase (EC 4.1.1.20). Genes: lysA (EIY72_06285, A0A1H2PEI8)
  meso-2,6-diaminopimelate + H(+) = L-lysine + CO2 [RHEA:15101]

Pathway: L-lysine biosynthesis via DAP pathway (amino-acid biosynthesis) in Pseudomonas vancouverensis.
